Entner-Doudoroff pathway in Mesorhizobium australicum WSM2073

Class: Carbohydrate metabolism. Proteins placed by automatic annotation (unreviewed entries).

Member: phosphogluconate dehydratase (EC 4.2.1.12). Genes: edd (Mesau_02431, L0KLB1)
  6-phospho-D-gluconate = 2-dehydro-3-deoxy-6-phospho-D-gluconate + H2O [RHEA:17277]
